A KEGG organism pathway
Organism: Candidatus Electrothrix aestuarii (Prokaryotes > Bacteria > Thermodesulfobacteriota > Electrothrix)
Derived from the reference map by orthology, which does not show that the pathway is active here.
Only part of this genome's gene assignments is listed here.

[Reactions]
- Ubiquinone + NADH + H+ => Ubiquinol + NAD+. Ubiquinone + NADH + H+ + 4 H+ <=> Ubiquinol + NAD+ + 4 H+ (R11945, EC 7.1.1.2). Catalysed by NADH-quinone oxidoreductase subunit H: nuoH (Q3M24_16940); NADH-quinone oxidoreductase subunit K: nuoK (Q3M24_16925); NADH-quinone oxidoreductase subunit L: nuoL (Q3M24_16920); NADH-quinone oxidoreductase subunit M: Q3M24_16910; NADH-quinone oxidoreductase subunit B/C/D: nuoB (Q3M24_17305).

[Other genes on the map]
- ppk1 (Q3M24_13915): polyphosphate kinase [K00937; EC 2.7.4.1]
- atpB (Q3M24_09315): F-type H+-transporting ATPase subunit a [K02108]
- atpE (Q3M24_09310): F-type H+-transporting ATPase subunit c [K02110]
- atpA (Q3M24_05790): F-type H+/Na+-transporting ATPase subunit alpha [K02111; EC 7.1.2.2, 7.2.2.1]
- atpD (Q3M24_05765): F-type H+/Na+-transporting ATPase subunit beta [K02112; EC 7.1.2.2, 7.2.2.1]
- atpG (Q3M24_05785): F-type H+-transporting ATPase subunit gamma [K02115]
- coxB (Q3M24_08955): cytochrome c oxidase subunit II [K02275; EC 7.1.1.9]
- ppk2 (Q3M24_14025): polyphosphate kinase [K22468; EC 2.7.4.34]
- ppk2 (Q3M24_14315): polyphosphate kinase [K22468; EC 2.7.4.34]

The pathway described above: Oxidative phosphorylation - Candidatus Electrothrix aestuarii
KEGG pathway eaj00190
Class: Metabolism > Energy metabolism

[Modules complete in this genome]
- Cytochrome c oxidase, prokaryotes (M00155)
- F-type ATPase, prokaryotes and chloroplasts (M00157)
